Organism: Elaeis guineensis
Source: MapMan bin assignment (PLAZA 5.0)

Genes assigned to this bin (1):
- p5.00_sc00018_p0015

MapMan bin: Coenzyme metabolism > tetrahydrofolate metabolism > gamma-glutamyl hydrolase (GGH)
Identifier: 7.5.8
Parent bin: Coenzyme metabolism > tetrahydrofolate metabolism
